Dca17660 targets
Dianthus caryophyllus, PlantRegMap

Method: promoter scan with the factor's binding motif, no further support

Genes with the motif in their promoter (2542):
Dca10014, Dca10028, Dca1004, Dca10066, Dca10074, Dca10105, Dca10111, Dca10169, Dca10175, Dca10191, Dca10200, Dca10223, Dca10239, Dca10246, Dca10257, Dca10260, Dca10269, Dca10280, Dca103, Dca10311, Dca10349, Dca10372, Dca10389, Dca1040, Dca10403,
Dca10434, Dca10436, Dca10447, Dca10450, Dca10469, Dca10470, Dca10476, Dca10479, Dca1050, Dca10503, Dca10505, Dca10542, Dca10552, Dca10555, Dca10560, Dca10574, Dca10591, Dca10608, Dca10648, Dca1067, Dca10683, Dca1071, Dca10733, Dca10755, Dca10769,
Dca10773, Dca1078, Dca10818, Dca10865, Dca10878, Dca10880, Dca10901, Dca1091, Dca10927, Dca10965, Dca11025, Dca11027, Dca11029, Dca11064, Dca11108, Dca11111, Dca11148, Dca11233, Dca11262, Dca11296, Dca11309, Dca11349, Dca11360, Dca11439, Dca11444,
Dca11445, Dca11549, Dca11572, Dca11596, Dca11611, Dca11621, Dca11632, Dca11653, Dca11681, Dca11707, Dca11732, Dca11743, Dca11766, Dca11787, Dca118, Dca11809, Dca11860, Dca11883, Dca11964, Dca11971, Dca11974, Dca11998, Dca12007, Dca12035, Dca12108,
Dca12118, Dca12215, Dca12269, Dca12271, Dca12305, Dca12318, Dca12320, Dca12360, Dca12366, Dca12394, Dca1243, Dca12454, Dca12460, Dca12507, Dca12549, Dca12566, Dca12578, Dca12584, Dca12601, Dca12617, Dca12620, Dca12638, Dca12643, Dca12696, Dca12701,
Dca12709, Dca12715, Dca12718, Dca12751, Dca12762, Dca12810, Dca12821, Dca12837, Dca12843, Dca12853, Dca12870, Dca12930, Dca12940, Dca12967, Dca13000, Dca13011, Dca13028, Dca13032, Dca13074, Dca13078, Dca13090, Dca13107, Dca13193, Dca13195, Dca13196,
Dca13234, Dca13239, Dca13353, Dca13362, Dca13394, Dca13424, Dca13453, Dca13507, Dca13541, Dca13542, Dca13552, Dca13572, Dca13577, Dca13613, Dca13630, Dca13634, Dca13655, Dca13701, Dca13708, Dca13730, Dca13782, Dca13796, Dca13797, Dca13819, Dca13868,
Dca13907, Dca13926, Dca14055, Dca14062, Dca14158, Dca14179, Dca14205, Dca14217, Dca14231, Dca14261, Dca14281, Dca14312, Dca14314, Dca14315, Dca14318, Dca1434, Dca14354, Dca14376, Dca1442, Dca14489, Dca14515, Dca14535, Dca14542, Dca14547, Dca14622,
Dca14632, Dca14650, Dca14657, Dca14703, Dca14717, Dca14720, Dca14739, Dca14749, Dca14760, Dca14777, Dca1479, Dca14829, Dca14843, Dca14850, Dca14893, Dca14894, Dca14935, Dca14936, Dca14938, Dca14941, Dca1495, Dca14993, Dca15007, Dca15010, Dca15049,
Dca15080, Dca15136, Dca15144, Dca15178, Dca1518, Dca15185, Dca15263, Dca15274, Dca15276, Dca15287, Dca1530, Dca15321, Dca15385, Dca15427, Dca15430, Dca15448, Dca15449, Dca15462, Dca15479, Dca15487, Dca15490, Dca15493, Dca15520, Dca15527, Dca15548,
Dca15557, Dca1557, Dca15589, Dca15590, Dca15599, Dca1561, Dca1563, Dca15693, Dca15724, Dca15799, Dca1583, Dca15863, Dca15864, Dca15906, Dca16007, Dca16008, Dca16121, Dca1613, Dca16132, Dca16197, Dca16208, Dca16212, Dca16214, Dca16216, Dca16234,
Dca16272, Dca16284, Dca16293, Dca16300, Dca1634, Dca16362, Dca16407, Dca16408, Dca16410, Dca16445, Dca1645, Dca16473, Dca16495, Dca16501, Dca16508, Dca16519, Dca16521, Dca16522, Dca16530, Dca16534, Dca16538, Dca16544, Dca16628, Dca16760, Dca16779,
Dca16824, Dca16859, Dca16901, Dca16967, Dca16975, Dca16977, Dca1698, Dca16993, Dca17002, Dca17029, Dca17061, Dca17064, Dca17069, Dca17093, Dca17099, Dca17161, Dca17187, Dca17191, Dca17199, Dca17202, Dca17203, Dca17217, Dca17218, Dca17246, Dca1726,
Dca17277, Dca17278, Dca17282, Dca17303, Dca1731, Dca17329, Dca17341, Dca17345, Dca17348, Dca17363, Dca17458, Dca17516, Dca17531, Dca17565, Dca17578, Dca17593, Dca17597, Dca17609, Dca17612, Dca17613, Dca1764, Dca17658, Dca17661, Dca17665, Dca17682,
Dca17715, Dca17731, Dca17785, Dca17798, Dca17799, Dca178, Dca17814, Dca1783, Dca17871, Dca17875, Dca17882, Dca179, Dca17931, Dca17954, Dca17978, Dca17980, Dca17981, Dca18007, Dca18009, Dca18024, Dca18035, Dca18037, Dca18059, Dca18060, Dca18087,
Dca18124, Dca1816, Dca18195, Dca1823, Dca18237, Dca1826, Dca18302, Dca18338, Dca18362, Dca18374, Dca18375, Dca18394, Dca18403, Dca18421, Dca18462, Dca18469, Dca18476, Dca18484, Dca1850, Dca18530, Dca18563, Dca18707, Dca18717, Dca18743, Dca18767,
Dca1881, Dca18823, Dca18844, Dca18857, Dca18943, Dca18952, Dca18959, Dca1897, Dca1898, Dca18999, Dca19000, Dca19037, Dca19063, Dca19083, Dca19112, Dca19133, Dca19135, Dca19141, Dca19152, Dca19159, Dca19162, Dca19198, Dca1922, Dca19227, Dca19277,
Dca19356, Dca19375, Dca19382, Dca19392, Dca19423, Dca19429, Dca19457, Dca19531, Dca19547, Dca19563, Dca19566, Dca1958, Dca1961, Dca19611, Dca19619, Dca19682, Dca19719, Dca19743, Dca19808, Dca19821, Dca19857, Dca19876, Dca19917, Dca19947, Dca19956,
Dca19961, Dca19968, Dca19977, Dca20017, Dca20032, Dca2005, Dca20126, Dca20166, Dca20175, Dca20235, Dca20259, Dca2028, Dca20316, Dca20325, Dca20360, Dca20374, Dca20405, Dca20460, Dca20487, Dca20524, Dca20547, Dca20555, Dca20564, Dca20597, Dca206,
Dca20603, Dca20606, Dca20618, Dca20630, Dca2064, Dca207, Dca20735, Dca20753, Dca20781, Dca20803, Dca20808, Dca20823, Dca20824, Dca20860, Dca20877, Dca20879, Dca20886, Dca20905, Dca20947, Dca20950, Dca20960, Dca20997, Dca21017, Dca21018, Dca21068,
Dca21085, Dca21131, Dca21167, Dca21185, Dca21189, Dca21190, Dca21212, Dca21226, Dca21336, Dca21354, Dca214, Dca21470, Dca21483, Dca21484, Dca2151, Dca21554, Dca21572, Dca216, Dca2160, Dca21606, Dca2161, Dca21691, Dca21701, Dca2173, Dca2174,
Dca21816, Dca21829, Dca21833, Dca21837, Dca21864, Dca21891, Dca21892, Dca21920, Dca21936, Dca21953, Dca21972, Dca21994, Dca22, Dca22007, Dca22052, Dca22058, Dca22073, Dca22100, Dca22144, Dca22156, Dca2216, Dca22162, Dca22200, Dca2222, Dca22242,
Dca22298, Dca22307, Dca22327, Dca22339, Dca2235, Dca22354, Dca22401, Dca22415, Dca22449, Dca22450, Dca22454, Dca2247, Dca22502, Dca22548, Dca22562, Dca22647, Dca22767, Dca2277, Dca22775, Dca2278, Dca22787, Dca22794, Dca2282, Dca2288, Dca22883,
Dca22898, Dca22901, Dca23001, Dca23041, Dca23059, Dca23074, Dca2310, Dca2311, Dca23152, Dca23154, Dca23182, Dca23190, Dca23192, Dca23282, Dca23320, Dca23337, Dca23349, Dca23359, Dca23368, Dca23414, Dca23415, Dca23437, Dca23444, Dca2352, Dca23523,
Dca23526, Dca23535, Dca23537, Dca23603, Dca23616, Dca23627, Dca23633, Dca23636, Dca23646, Dca2366, Dca23704, Dca23731, Dca2374, Dca23740, Dca2376, Dca23777, Dca23778, Dca23785, Dca23790, Dca23831, Dca23849, Dca23865, Dca23873, Dca2390, Dca23950,
Dca23958, Dca24001, Dca24033, Dca24045, Dca24054, Dca24059, Dca24075, Dca24088, Dca24094, Dca24172, Dca242, Dca24234, Dca24240, Dca24259, Dca24271, Dca24321, Dca24323, Dca24326, Dca24386, Dca24390, Dca24443, Dca24448, Dca24450, Dca24463, Dca24550,
Dca24551, Dca24562, Dca24591, Dca24597, Dca24605, Dca24609, Dca24642, Dca24695, Dca24699, Dca24707, Dca24721, Dca24722, Dca24737, Dca24781, Dca24802, Dca24804, Dca24816, Dca24827, Dca24834, Dca24836, Dca24872, Dca24943, Dca24980, Dca2499, Dca25002,
Dca25013, Dca25031, Dca25044, Dca25045, Dca25111, Dca25176, Dca2519, Dca25190, Dca25213, Dca25227, Dca25231, Dca25243, Dca25258, Dca25266, Dca25275, Dca25298, Dca25304, Dca25340, Dca25381, Dca25429, Dca25461, Dca25512, Dca25539, Dca25547, Dca25555,
Dca25594, Dca25598, Dca25662, Dca25674, Dca25680, Dca25685, Dca25704, Dca25706, Dca25712, Dca25713, Dca25731, Dca25750, Dca25755, Dca25763, Dca25782, Dca25785, Dca25786, Dca25790, Dca25813, Dca25816, Dca25845, Dca25866, Dca25872, Dca25887, Dca2590,
Dca25942, Dca25956, Dca26, Dca26025, Dca26048, Dca2609, Dca26118, Dca26190, Dca26191, Dca26196, Dca26205, Dca26213, Dca26227, Dca26246, Dca26297, Dca26305, Dca26323, Dca26334, Dca26400, Dca26422, Dca26489, Dca26496, Dca26510, Dca26561, Dca26574,
Dca26580, Dca26581, Dca26583, Dca26584, Dca26617, Dca2662, Dca26650, Dca26658, Dca26661, Dca26671, Dca2670, Dca26705, Dca2675, Dca26753, Dca2676, Dca26765, Dca2677, Dca26778, Dca26780, Dca26781, Dca26823, Dca2683, Dca26832, Dca26882, Dca26931,
Dca26934, Dca26995, Dca27021, Dca27025, Dca27026, Dca27035, Dca27041, Dca27052, Dca27153, Dca27155, Dca27161, Dca27207, Dca27216, Dca27271, Dca27272, Dca27287, Dca27298, Dca27326, Dca27358, Dca27390, Dca27423, Dca27433, Dca27475, Dca27483, Dca27542,
Dca27544, Dca27549, Dca27552, Dca27597, Dca27611, Dca27627, Dca27656, Dca27666, Dca2767, Dca27678, Dca27728, Dca27744, Dca27791, Dca27800, Dca27821, Dca27836, Dca27846, Dca27865, Dca27868, Dca27961, Dca27970, Dca27982, Dca27990, Dca28049, Dca28051,
Dca28081, Dca28085, Dca28094, Dca2812, Dca28165, Dca28214, Dca28215, Dca28233, Dca28337, Dca28352, Dca28370, Dca28374, Dca28403, Dca28425, Dca28438, Dca28445, Dca28474, Dca28495, Dca28497, Dca285, Dca28502, Dca28504, Dca28508, Dca28511, Dca28513,
Dca28530, Dca28585, Dca286, Dca28612, Dca28619, Dca28647, Dca2865, Dca28711, Dca28731, Dca28743, Dca28746, Dca28760, Dca28764, Dca28809, Dca28812, Dca28843, Dca28847, Dca28953, Dca28955, Dca2896, Dca28964, Dca29013, Dca29029, Dca29031, Dca29039,
Dca2908, Dca29088, Dca29093, Dca29109, Dca2916, Dca29222, Dca29238, Dca29295, Dca29308, Dca29312, Dca29313, Dca29319, Dca29359, Dca29360, Dca29398, Dca29407, Dca29410, Dca29430, Dca2947, Dca29496, Dca29508, Dca29537, Dca29543, Dca29584, Dca29708,
Dca29725, Dca2973, Dca29732, Dca29758, Dca29766, Dca29781, Dca29815, Dca29874, Dca29903, Dca29929, Dca29932, Dca29945, Dca29947, Dca29959, Dca29962, Dca29976, Dca30016, Dca30026, Dca3006, Dca30081, Dca30082, Dca30102, Dca30121, Dca30126, Dca30154,
Dca30157, Dca30179, Dca30210, Dca3023, Dca30261, Dca30269, Dca30364, Dca30377, Dca30400, Dca30455, Dca30456, Dca30478, Dca30485, Dca30488, Dca30490, Dca30514, Dca30517, Dca30572, Dca30589, Dca3059, Dca30734, Dca30765, Dca3077, Dca30776, Dca30784,
Dca30811, Dca30834, Dca30837, Dca30839, Dca3085, Dca30886, Dca30926, Dca30962, Dca30974, Dca30994, Dca30997, Dca31006, Dca3104, Dca31064, Dca31067, Dca31091, Dca311, Dca3111, Dca31158, Dca31159, Dca31164, Dca31183, Dca31187, Dca31196, Dca31200,
Dca3124, Dca31244, Dca31247, Dca31275, Dca3130, Dca31330, Dca31339, Dca31343, Dca31374, Dca31398, Dca31400, Dca31423, Dca31427, Dca31436, Dca31474, Dca31480, Dca31556, Dca31568, Dca31570, Dca31604, Dca31661, Dca31668, Dca31672, Dca31680, Dca31698,
Dca31739, Dca3174, Dca31743, Dca31744, Dca31751, Dca31769, Dca31773, Dca31781, Dca31815, Dca31863, Dca31885, Dca31896, Dca31953, Dca31957, Dca3200, Dca32068, Dca32130, Dca32184, Dca32195, Dca32217, Dca32221, Dca32223, Dca32236, Dca32263, Dca3228,
Dca32281, Dca32299, Dca3231, Dca3232, Dca32369, Dca32375, Dca32421, Dca3247, Dca32510, Dca32537, Dca32549, Dca32566, Dca32573, Dca32574, Dca32589, Dca32600, Dca32602, Dca32613, Dca32665, Dca32673, Dca32707, Dca32723, Dca32738, Dca32829, Dca32855,
Dca32876, Dca3288, Dca32886, Dca32887, Dca32892, Dca32919, Dca3292, Dca32956, Dca32964, Dca32991, Dca33042, Dca33068, Dca33074, Dca33116, Dca33137, Dca33242, Dca33286, Dca33288, Dca33293, Dca33317, Dca33397, Dca33422, Dca33455, Dca33460, Dca33468,
Dca33526, Dca33527, Dca33548, Dca33558, Dca33570, Dca33572, Dca33631, Dca33649, Dca33658, Dca33772, Dca33776, Dca33790, Dca33797, Dca33804, Dca33858, Dca33870, Dca33871, Dca33876, Dca33877, Dca3388, Dca33917, Dca33932, Dca33934, Dca33947, Dca33953,
Dca33963, Dca33973, Dca33974, Dca33984, Dca33992, Dca33994, Dca34043, Dca3405, Dca34052, Dca34055, Dca34060, Dca34135, Dca3416, Dca34160, Dca34163, Dca34166, Dca34199, Dca34201, Dca34230, Dca34233, Dca34242, Dca34270, Dca34294, Dca34300, Dca34348,
Dca34351, Dca3436, Dca34433, Dca34465, Dca34472, Dca34508, Dca34585, Dca3462, Dca34633, Dca34647, Dca3476, Dca34780, Dca34806, Dca34817, Dca34823, Dca34826, Dca34883, Dca34889, Dca34902, Dca34925, Dca34926, Dca34970, Dca34995, Dca35, Dca35055,
Dca35078, Dca35081, Dca35118, Dca35142, Dca35150, Dca35188, Dca3522, Dca35236, Dca35249, Dca35273, Dca35327, Dca35362, Dca35404, Dca35413, Dca35428, Dca35468, Dca35542, Dca35548, Dca35563, Dca35573, Dca35606, Dca35690, Dca35735, Dca35747, Dca35833,
Dca35845, Dca35846, Dca35875, Dca35888, Dca35896, Dca35901, Dca35929, Dca35979, Dca35994, Dca36051, Dca36052, Dca36074, Dca36102, Dca36104, Dca36136, Dca36214, Dca36215, Dca3624, Dca36252, Dca36299, Dca36309, Dca36327, Dca3633, Dca36349, Dca36351,
Dca36356, Dca36366, Dca36381, Dca36383, Dca36389, Dca36438, Dca36498, Dca36567, Dca36636, Dca36653, Dca36662, Dca36684, Dca36696, Dca36713, Dca36765, Dca36828, Dca3685, Dca36860, Dca36885, Dca36896, Dca36897, Dca36899, Dca36909, Dca36916, Dca3692,
Dca36966, Dca36970, Dca37008, Dca37016, Dca37038, Dca37080, Dca37088, Dca37093, Dca37131, Dca37140, Dca37141, Dca37225, Dca37244, Dca37272, Dca37284, Dca37365, Dca3737, Dca37415, Dca37472, Dca37485, Dca37513, Dca37523, Dca37548, Dca37552, Dca37580,
Dca37597, Dca37598, Dca37599, Dca37601, Dca37602, Dca37617, Dca37636, Dca37649, Dca37694, Dca37755, Dca37782, Dca37824, Dca37831, Dca3788, Dca37910, Dca37927, Dca37956, Dca37969, Dca37977, Dca38039, Dca38040, Dca38068, Dca38100, Dca38129, Dca3814,
Dca38148, Dca38205, Dca38233, Dca38249, Dca38252, Dca38282, Dca3832, Dca38357, Dca38372, Dca38386, Dca38393, Dca38473, Dca38484, Dca38490, Dca38520, Dca38587, Dca38588, Dca38589, Dca38610, Dca38611, Dca38655, Dca38656, Dca38672, Dca38699, Dca38714,
Dca38726, Dca38727, Dca38776, Dca38812, Dca38836, Dca38840, Dca38889, Dca38891, Dca38906, Dca38939, Dca38941, Dca38960, Dca38970, Dca38977, Dca38980, Dca38983, Dca3900, Dca39000, Dca39010, Dca39042, Dca3909, Dca39100, Dca39101, Dca39134, Dca39164,
Dca39170, Dca3924, Dca39257, Dca39272, Dca39304, Dca39321, Dca39334, Dca39363, Dca39364, Dca39365, Dca39366, Dca39371, Dca39375, Dca39386, Dca39395, Dca39422, Dca39438, Dca39457, Dca39533, Dca39536, Dca3956, Dca39562, Dca39597, Dca39609, Dca39617,
Dca39710, Dca39712, Dca39801, Dca39827, Dca39874, Dca39885, Dca39889, Dca39896, Dca3990, Dca39906, Dca3991, Dca39998, Dca40007, Dca40010, Dca40094, Dca40096, Dca40199, Dca40204, Dca40228, Dca40234, Dca40243, Dca40284, Dca40292, Dca40293, Dca40336,
Dca40373, Dca40398, Dca4040, Dca40423, Dca40441, Dca40444, Dca40478, Dca40499, Dca40511, Dca40520, Dca40539, Dca4056, Dca40587, Dca40659, Dca40660, Dca40664, Dca4067, Dca40670, Dca40695, Dca40729, Dca40765, Dca40773, Dca40781, Dca40791, Dca40821,
Dca40827, Dca40872, Dca40878, Dca40893, Dca409, Dca40904, Dca40906, Dca40908, Dca40934, Dca40947, Dca40951, Dca4096, Dca40964, Dca410, Dca41002, Dca41025, Dca41091, Dca41108, Dca41113, Dca41133, Dca41140, Dca41148, Dca41149, Dca41183, Dca41215,
Dca41273, Dca41275, Dca41289, Dca41290, Dca41357, Dca41393, Dca4141, Dca41423, Dca41446, Dca41458, Dca41479, Dca41507, Dca41566, Dca41578, Dca41605, Dca41679, Dca41681, Dca41712, Dca41713, Dca41727, Dca41736, Dca41743, Dca41748, Dca41749, Dca41777,
Dca41801, Dca41824, Dca41843, Dca41846, Dca41974, Dca41997, Dca42009, Dca42025, Dca42031, Dca42046, Dca42048, Dca4205, Dca42085, Dca42088, Dca42089, Dca42099, Dca4214, Dca42172, Dca42178, Dca42195, Dca42205, Dca42208, Dca42216, Dca42239, Dca42244,
Dca42266, Dca42269, Dca42273, Dca4228, Dca42293, Dca42320, Dca42321, Dca42323, Dca42324, Dca42364, Dca42368, Dca42398, Dca42399, Dca42407, Dca42420, Dca42421, Dca42434, Dca42455, Dca42494, Dca42534, Dca42536, Dca42555, Dca42556, Dca42580, Dca42604,
Dca42626, Dca42632, Dca42664, Dca42680, Dca42690, Dca42703, Dca42708, Dca42718, Dca42731, Dca42747, Dca42751, Dca42752, Dca42766, Dca42778, Dca42790, Dca42802, Dca42857, Dca42887, Dca42897, Dca429, Dca42946, Dca42948, Dca42984, Dca42989, Dca43068,
Dca43138, Dca43144, Dca43151, Dca43163, Dca43191, Dca43196, Dca43202, Dca43247, Dca43386, Dca43392, Dca43427, Dca43432, Dca43438, Dca43446, Dca43464, Dca43470, Dca4349, Dca43510, Dca43515, Dca43594, Dca43679, Dca43705, Dca4371, Dca43742, Dca4375,
Dca43846, Dca43848, Dca43873, Dca43881, Dca43890, Dca43973, Dca43975, Dca43985, Dca43987, Dca44009, Dca44016, Dca44034, Dca44072, Dca44073, Dca44106, Dca44144, Dca44177, Dca44230, Dca44284, Dca44318, Dca44340, Dca44343, Dca44346, Dca44349, Dca44353,
Dca4436, Dca4442, Dca44432, Dca44453, Dca44476, Dca44539, Dca44545, Dca44592, Dca44600, Dca44679, Dca44705, Dca44707, Dca44715, Dca4472, Dca4473, Dca44735, Dca44742, Dca44745, Dca44746, Dca44771, Dca44797, Dca44805, Dca44863, Dca44883, Dca44884,
Dca44885, Dca44906, Dca45073, Dca45081, Dca45126, Dca45202, Dca45247, Dca45283, Dca45285, Dca45315, Dca45316, Dca45320, Dca45399, Dca45418, Dca45439, Dca45443, Dca45515, Dca45568, Dca45574, Dca4560, Dca45621, Dca45628, Dca4567, Dca45674, Dca45683,
Dca4574, Dca45761, Dca45769, Dca45770, Dca45823, Dca45826, Dca45882, Dca45884, Dca45943, Dca45977, Dca45981, Dca46042, Dca46092, Dca46093, Dca46164, Dca46171, Dca46172, Dca46199, Dca46250, Dca46258, Dca4627, Dca46292, Dca46307, Dca46309, Dca46332,
Dca46335, Dca4635, Dca46460, Dca46462, Dca46479, Dca4649, Dca46565, Dca4657, Dca46628, Dca46629, Dca46662, Dca46681, Dca46682, Dca46703, Dca46710, Dca46711, Dca46714, Dca46740, Dca46754, Dca46767, Dca468, Dca46801, Dca46807, Dca46813, Dca46896,
Dca4691, Dca46911, Dca46919, Dca46920, Dca46942, Dca47013, Dca47044, Dca4708, Dca47090, Dca47130, Dca47154, Dca47239, Dca47242, Dca47347, Dca47377, Dca47405, Dca47420, Dca4744, Dca47471, Dca4748, Dca47493, Dca47509, Dca47557, Dca47601, Dca47604,
Dca47628, Dca47670, Dca47680, Dca47735, Dca47769, Dca47771, Dca4781, Dca47816, Dca47821, Dca47828, Dca47850, Dca47851, Dca47859, Dca47860, Dca47909, Dca47936, Dca47937, Dca47945, Dca47955, Dca47962, Dca47998, Dca48000, Dca48003, Dca48005, Dca48008,
Dca4805, Dca48098, Dca48113, Dca4812, Dca48133, Dca48143, Dca48174, Dca48197, Dca4826, Dca48296, Dca483, Dca48307, Dca48309, Dca48399, Dca4840, Dca48410, Dca48440, Dca48442, Dca48447, Dca48455, Dca48479, Dca48487, Dca48500, Dca48505, Dca48537,
Dca48554, Dca48570, Dca48588, Dca48617, Dca48622, Dca48623, Dca48628, Dca48672, Dca4869, Dca48777, Dca48806, Dca48814, Dca48816, Dca48843, Dca48853, Dca48854, Dca48868, Dca48911, Dca48936, Dca48937, Dca48951, Dca48968, Dca48985, Dca490, Dca49015,
Dca49051, Dca49052, Dca49059, Dca49060, Dca491, Dca4913, Dca49131, Dca49185, Dca4919, Dca49199, Dca49217, Dca49239, Dca49255, Dca49290, Dca49291, Dca49320, Dca49348, Dca49391, Dca49404, Dca49410, Dca49412, Dca49426, Dca4947, Dca49490, Dca49501,
Dca49504, Dca49524, Dca49558, Dca49568, Dca4957, Dca49590, Dca49596, Dca49602, Dca49616, Dca49628, Dca49806, Dca49824, Dca4988, Dca49884, Dca49916, Dca49920, Dca49925, Dca49972, Dca50013, Dca50014, Dca50018, Dca50036, Dca50060, Dca50076, Dca50089,
Dca50090, Dca50096, Dca50133, Dca50143, Dca5018, Dca5019, Dca50191, Dca50266, Dca50285, Dca50293, Dca50352, Dca50363, Dca5037, Dca50370, Dca50428, Dca50478, Dca50520, Dca50548, Dca50572, Dca50581, Dca50585, Dca50609, Dca50610, Dca50652, Dca50676,
Dca50679, Dca50695, Dca50706, Dca50719, Dca50722, Dca50745, Dca50769, Dca50816, Dca50834, Dca50895, Dca50901, Dca50923, Dca50925, Dca50942, Dca50943, Dca5097, Dca51000, Dca51027, Dca51117, Dca51173, Dca51192, Dca51205, Dca51211, Dca51214, Dca51224,
Dca51262, Dca5130, Dca51319, Dca51331, Dca51338, Dca51354, Dca51355, Dca51370, Dca51394, Dca51430, Dca51432, Dca51436, Dca51482, Dca51515, Dca51542, Dca51543, Dca5162, Dca51657, Dca51807, Dca51836, Dca51845, Dca51964, Dca5197, Dca51987, Dca51988,
Dca51995, Dca52010, Dca52024, Dca52047, Dca52048, Dca52057, Dca52116, Dca5213, Dca52140, Dca52143, Dca52152, Dca52170, Dca5218, Dca52201, Dca5226, Dca5228, Dca52316, Dca5232, Dca5233, Dca52334, Dca52337, Dca5237, Dca52375, Dca52395, Dca52418,
Dca52437, Dca5244, Dca52457, Dca52556, Dca52574, Dca52597, Dca52671, Dca52762, Dca52777, Dca52850, Dca52851, Dca52860, Dca52900, Dca52911, Dca52956, Dca52957, Dca52971, Dca52974, Dca52981, Dca52997, Dca53020, Dca5303, Dca53067, Dca53123, Dca5313,
Dca53143, Dca53221, Dca53263, Dca53286, Dca53326, Dca53392, Dca53406, Dca53413, Dca53417, Dca53434, Dca5345, Dca53452, Dca53457, Dca53464, Dca53476, Dca53579, Dca5359, Dca536, Dca53601, Dca5361, Dca53629, Dca53639, Dca53695, Dca53768, Dca53794,
Dca53805, Dca53855, Dca53886, Dca53892, Dca53895, Dca53913, Dca53917, Dca53949, Dca5395, Dca53951, Dca53954, Dca53972, Dca53982, Dca540, Dca54010, Dca54017, Dca5407, Dca54105, Dca54137, Dca54146, Dca54150, Dca5417, Dca54204, Dca54248, Dca54255,
Dca54274, Dca54310, Dca54324, Dca54340, Dca54347, Dca54350, Dca54370, Dca54392, Dca54393, Dca54401, Dca54454, Dca54465, Dca54505, Dca54537, Dca54621, Dca54638, Dca54680, Dca54700, Dca54705, Dca54757, Dca54776, Dca54781, Dca54783, Dca5480, Dca54811,
Dca54813, Dca54831, Dca54833, Dca5487, Dca54935, Dca54998, Dca55001, Dca55028, Dca55035, Dca55037, Dca55038, Dca55070, Dca55076, Dca55104, Dca55126, Dca55163, Dca55173, Dca55194, Dca55206, Dca55235, Dca55263, Dca55284, Dca55301, Dca55309, Dca55310,
Dca55339, Dca5535, Dca55380, Dca55394, Dca55400, Dca55462, Dca55533, Dca55536, Dca55554, Dca55561, Dca5563, Dca55652, Dca55724, Dca55734, Dca55738, Dca55747, Dca5575, Dca55755, Dca55774, Dca55776, Dca55812, Dca55839, Dca55843, Dca55859, Dca5588,
Dca55915, Dca55917, Dca55929, Dca5593, Dca55966, Dca5597, Dca55997, Dca56006, Dca56027, Dca56063, Dca56077, Dca56110, Dca56163, Dca56235, Dca56247, Dca56248, Dca56257, Dca56272, Dca56274, Dca56299, Dca56309, Dca5631, Dca56364, Dca56365, Dca56382,
Dca56383, Dca56414, Dca56416, Dca56440, Dca5646, Dca56468, Dca5647, Dca56480, Dca56556, Dca56592, Dca56611, Dca56619, Dca56648, Dca56678, Dca56680, Dca56731, Dca56761, Dca5677, Dca56788, Dca56815, Dca56818, Dca5684, Dca56862, Dca56879, Dca56887,
Dca56900, Dca56906, Dca56907, Dca56911, Dca56954, Dca570, Dca57022, Dca57026, Dca57040, Dca57062, Dca57064, Dca57072, Dca57081, Dca57097, Dca5710, Dca57118, Dca5715, Dca57196, Dca57203, Dca57245, Dca57246, Dca57247, Dca5725, Dca57289, Dca57301,
Dca57304, Dca57326, Dca57328, Dca5734, Dca57346, Dca57353, Dca5736, Dca57413, Dca57439, Dca57448, Dca57453, Dca57486, Dca57541, Dca57577, Dca57596, Dca57610, Dca57679, Dca57754, Dca57812, Dca57836, Dca57876, Dca57877, Dca57878, Dca57879, Dca5788,
Dca57893, Dca5790, Dca57920, Dca57926, Dca58022, Dca58030, Dca58045, Dca58104, Dca58156, Dca58209, Dca58222, Dca58236, Dca58247, Dca5830, Dca58307, Dca5832, Dca58379, Dca58419, Dca58435, Dca58438, Dca58477, Dca58514, Dca58518, Dca58524, Dca58535,
Dca58547, Dca58605, Dca5863, Dca58645, Dca58646, Dca58657, Dca58685, Dca58730, Dca58762, Dca58782, Dca58814, Dca58824, Dca58847, Dca58865, Dca58887, Dca58902, Dca58918, Dca58919, Dca5902, Dca59020, Dca59093, Dca59113, Dca59132, Dca59136, Dca59154,
Dca59186, Dca59197, Dca59214, Dca5924, Dca59350, Dca59357, Dca59360, Dca59374, Dca59383, Dca59385, Dca5939, Dca5942, Dca59448, Dca59460, Dca59469, Dca59474, Dca595, Dca5954, Dca59610, Dca5962, Dca5971, Dca59722, Dca59737, Dca59742, Dca59780,
Dca59817, Dca59820, Dca59861, Dca59874, Dca59890, Dca59902, Dca59906, Dca59912, Dca59953, Dca59964, Dca60028, Dca60097, Dca60128, Dca60156, Dca60196, Dca60220, Dca60267, Dca60292, Dca60311, Dca60320, Dca60338, Dca60346, Dca60360, Dca60392, Dca60393,
Dca60414, Dca60431, Dca60446, Dca60451, Dca60476, Dca6056, Dca60574, Dca60621, Dca60626, Dca60663, Dca60690, Dca60727, Dca60729, Dca60779, Dca60787, Dca60788, Dca60812, Dca60880, Dca60889, Dca60910, Dca60925, Dca60929, Dca60932, Dca60974, Dca60983,
Dca61008, Dca61011, Dca61017, Dca61025, Dca61032, Dca61105, Dca61106, Dca61155, Dca61162, Dca61226, Dca61241, Dca61262, Dca61293, Dca61349, Dca61358, Dca61362, Dca61367, Dca61390, Dca61417, Dca61443, Dca61444, Dca61447, Dca61472, Dca61485, Dca61488,
Dca61516, Dca6152, Dca61520, Dca61525, Dca61535, Dca6156, Dca61586, Dca61614, Dca61645, Dca61668, Dca6167, Dca61697, Dca61701, Dca61710, Dca61713, Dca61726, Dca61744, Dca61818, Dca61853, Dca61857, Dca61863, Dca61899, Dca61905, Dca61923, Dca6196,
Dca61960, Dca61964, Dca61970, Dca62003, Dca62023, Dca62028, Dca62127, Dca62175, Dca62269, Dca62270, Dca62276, Dca62293, Dca62363, Dca62367, Dca62375, Dca624, Dca62400, Dca62418, Dca62429, Dca62430, Dca6245, Dca62469, Dca62481, Dca62491, Dca62499,
Dca62527, Dca62543, Dca62568, Dca62574, Dca62612, Dca6271, Dca6307, Dca6314, Dca6367, Dca6381, Dca6384, Dca6412, Dca642, Dca6494, Dca6499, Dca6510, Dca6586, Dca6596, Dca6621, Dca665, Dca666, Dca6674, Dca6677, Dca6699, Dca6703,
Dca6708, Dca6719, Dca672, Dca6724, Dca6737, Dca6765, Dca6790, Dca6791, Dca6812, Dca6821, Dca6824, Dca6827, Dca683, Dca6858, Dca6888, Dca6889, Dca6956, Dca6985, Dca7027, Dca7029, Dca7045, Dca7048, Dca7064, Dca7097, Dca713,
Dca7150, Dca7169, Dca7271, Dca7297, Dca7313, Dca7324, Dca7325, Dca7331, Dca7340, Dca7370, Dca7371, Dca7383, Dca7392, Dca7403, Dca7427, Dca7449, Dca7470, Dca7491, Dca7492, Dca7552, Dca7579, Dca76, Dca7602, Dca7698, Dca7700,
Dca7788, Dca7813, Dca7814, Dca7820, Dca7833, Dca7835, Dca7884, Dca7914, Dca7923, Dca7957, Dca7966, Dca7980, Dca7996, Dca7999, Dca8001, Dca8013, Dca8036, Dca804, Dca8106, Dca8126, Dca8169, Dca8184, Dca8185, Dca8189, Dca8199,
Dca8209, Dca8221, Dca8279, Dca828, Dca8310, Dca833, Dca8389, Dca8508, Dca8509, Dca855, Dca8575, Dca858, Dca8589, Dca8592, Dca8601, Dca8634, Dca8700, Dca873, Dca8730, Dca8745, Dca8776, Dca8796, Dca8812, Dca8840, Dca887,
Dca8872, Dca8906, Dca891, Dca894, Dca8985, Dca9021, Dca9022, Dca9028, Dca9036, Dca9063, Dca9106, Dca9179, Dca92, Dca9222, Dca9298, Dca9319, Dca9330, Dca9359, Dca941, Dca9552, Dca9565, Dca961, Dca9662, Dca9703, Dca9723,
Dca9728, Dca9735, Dca9740, Dca976, Dca9764, Dca9777, Dca9807, Dca981, Dca9834, Dca9837, Dca9884, Dca9898, Dca9926, Dca9931, Dca9941, Dca9965, Dca9997
